Organism: Oryza sativa Kitaake
Source: MapMan bin assignment (PLAZA 5.0)

Methylthioadenosine nucleosidase (1):
OsKitaake06g007200

Methylthioribose kinase (2):
OsKitaake04g303000, OsKitaake04g303100

Methylthioribose-1-phosphate isomerase (1):
OsKitaake11g074700

Trifunctional methylthioribulose-1-phosphate dehydratase/enolase/phosphatase (2):
OsKitaake11g134800, OsKitaake01g001000

Acireductone dioxygenase (4):
OsKitaake10g098800, OsKitaake04g083800, OsKitaake03g048100, OsKitaake10g098700

MapMan bin: Amino acid metabolism > biosynthesis > aspartate family > aspartate-derived amino acids > methionine > salvage pathway
Identifier: 4.1.2.2.6.4
Parent bin: Amino acid metabolism > biosynthesis > aspartate family > aspartate-derived amino acids > methionine
Child terms with annotated genes: Amino acid metabolism > biosynthesis > aspartate family > aspartate-derived amino acids > methionine > salvage pathway > methylthioadenosine nucleosidase (MTN) (1); Amino acid metabolism > biosynthesis > aspartate family > aspartate-derived amino acids > methionine > salvage pathway > methylthioribose kinase (MTK) (2); Amino acid metabolism > biosynthesis > aspartate family > aspartate-derived amino acids > methionine > salvage pathway > methylthioribose-1-phosphate isomerase (MTI) (1); Amino acid metabolism > biosynthesis > aspartate family > aspartate-derived amino acids > methionine > salvage pathway > trifunctional methylthioribulose-1-phosphate dehydratase/enolase/phosphatase (DEP) (2); Amino acid metabolism > biosynthesis > aspartate family > aspartate-derived amino acids > methionine > salvage pathway > acireductone dioxygenase (ARD) (4)
